Transport, Inner Membrane in Planctomicrobium piriforme DSM 26348
Subsystem of EMBL GEMs Planctomicrobium piriforme DSM 26348, a genome-scale metabolic model of Planctomicrobium piriforme DSM 26348. It holds 77 reactions and 25 genes.
The model file names no subsystems; reactions are grouped by the subsystem or pathway that their identifiers have in BiGG, VMH, KEGG or MetaCyc, so a group may be only a fragment of its pathway.

- 1,2-Diacyl-sn-glycerol (ditetradecanoyl, n-C14:0) [periplasm] => 1,2-Diacyl-sn-glycerol (ditetradecanoyl, n-C14:0) [cytosol]. 1,2 diacylglycerol transport via flipping (periplasm to cytoplasm, n-C14:0), no gene assigned.
- 1,2-Diacyl-sn-glycerol (dihexadecanoyl, n-C16:0) [periplasm] => 1,2-Diacyl-sn-glycerol (dihexadecanoyl, n-C16:0) [cytosol]. 1,2 diacylglycerol transport via flipping (periplasm to cytoplasm, n-C16:0), no gene assigned.
- 1,2-Diacyl-sn-glycerol (dihexadec-9-enoyl, n-C16:1) [periplasm] => 1,2-Diacyl-sn-glycerol (dihexadec-9-enoyl, n-C16:1) [cytosol]. 1,2 diacylglycerol transport via flipping (periplasm to cytoplasm, n-C16:1), no gene assigned.
- 1,2-Diacyl-sn-glycerol (dioctadec-11-enoyl, n-C18:1) [periplasm] => 1,2-Diacyl-sn-glycerol (dioctadec-11-enoyl, n-C18:1) [cytosol]. 1,2 diacylglycerol transport via flipping (periplasm to cytoplasm, n-C18:1), no gene assigned.
- 2-Acyl-sn-glycero-3-phosphoethanolamine (n-C12:0) [periplasm] => 2-Acyl-sn-glycero-3-phosphoethanolamine (n-C12:0) [cytosol]. 2-Acyl-sn-glycero-3-phosphoethanolamine (n-C12:0) transporter via facilitated diffusion (periplasm), no gene assigned.
- 2-Acyl-sn-glycero-3-phosphoethanolamine (n-C14:0) [periplasm] => 2-Acyl-sn-glycero-3-phosphoethanolamine (n-C14:0) [cytosol]. 2-Acyl-sn-glycero-3-phosphoethanolamine (n-C14:0) transporter via facilitated diffusion (periplasm), no gene assigned.
- 2-Acyl-sn-glycero-3-phosphoethanolamine (n-C14:1) [periplasm] => 2-Acyl-sn-glycero-3-phosphoethanolamine (n-C14:1) [cytosol]. 2-Acyl-sn-glycero-3-phosphoethanolamine (n-C14:1) transporter via facilitated diffusion (periplasm), no gene assigned.
- 2-Acyl-sn-glycero-3-phosphoethanolamine (n-C16:0) [periplasm] => 2-Acyl-sn-glycero-3-phosphoethanolamine (n-C16:0) [cytosol]. 2-Acyl-sn-glycero-3-phosphoethanolamine (n-C16:0) transporter via facilitated diffusion (periplasm), no gene assigned.
- 2-Acyl-sn-glycero-3-phosphoethanolamine (n-C16:1) [periplasm] => 2-Acyl-sn-glycero-3-phosphoethanolamine (n-C16:1) [cytosol]. 2-Acyl-sn-glycero-3-phosphoethanolamine (n-C16:1) transporter via facilitated diffusion (periplasm), no gene assigned.
- 2-Acyl-sn-glycero-3-phosphoethanolamine (n-C18:0) [periplasm] => 2-Acyl-sn-glycero-3-phosphoethanolamine (n-C18:0) [cytosol]. 2-Acyl-sn-glycero-3-phosphoethanolamine (n-C18:0) transporter via facilitated diffusion (periplasm), no gene assigned.
- 2-Acyl-sn-glycero-3-phosphoethanolamine (n-C18:1) [periplasm] => 2-Acyl-sn-glycero-3-phosphoethanolamine (n-C18:1) [cytosol]. 2-Acyl-sn-glycero-3-phosphoethanolamine (n-C18:1) transporter via facilitated diffusion (periplasm), no gene assigned.
- 2-Acyl-sn-glycero-3-phosphoglycerol (n-C12:0) [periplasm] => 2-Acyl-sn-glycero-3-phosphoglycerol (n-C12:0) [cytosol]. 2-Acyl-sn-glycero-3-phosphoglycerol (n-C12:0) transporter via facilitated diffusion (periplasm), no gene assigned.
- 2-Acyl-sn-glycero-3-phosphoglycerol (n-C14:0) [periplasm] => 2-Acyl-sn-glycero-3-phosphoglycerol (n-C14:0) [cytosol]. 2-Acyl-sn-glycero-3-phosphoglycerol (n-C14:0) transporter via facilitated diffusion (periplasm), no gene assigned.
- 2-Acyl-sn-glycero-3-phosphoglycerol (n-C14:1) [periplasm] => 2-Acyl-sn-glycero-3-phosphoglycerol (n-C14:1) [cytosol]. 2-Acyl-sn-glycero-3-phosphoglycerol (n-C14:1) transporter via facilitated diffusion (periplasm), no gene assigned.
- 2-Acyl-sn-glycero-3-phosphoglycerol (n-C16:0) [periplasm] => 2-Acyl-sn-glycero-3-phosphoglycerol (n-C16:0) [cytosol]. 2-Acyl-sn-glycero-3-phosphoglycerol (n-C16:0) transporter via facilitated diffusion (periplasm), no gene assigned.
- 2-Acyl-sn-glycero-3-phosphoglycerol (n-C16:1) [periplasm] => 2-Acyl-sn-glycero-3-phosphoglycerol (n-C16:1) [cytosol]. 2-Acyl-sn-glycero-3-phosphoglycerol (n-C16:1) transporter via facilitated diffusion (periplasm), no gene assigned.
- 2-Acyl-sn-glycero-3-phosphoglycerol (n-C18:0) [periplasm] => 2-Acyl-sn-glycero-3-phosphoglycerol (n-C18:0) [cytosol]. 2-Acyl-sn-glycero-3-phosphoglycerol (n-C18:0) transporter via facilitated diffusion (periplasm), no gene assigned.
- 2-Acyl-sn-glycero-3-phosphoglycerol (n-C18:1) [periplasm] => 2-Acyl-sn-glycero-3-phosphoglycerol (n-C18:1) [cytosol]. 2-Acyl-sn-glycero-3-phosphoglycerol (n-C18:1) transporter via facilitated diffusion (periplasm), no gene assigned.
- Acetate [periplasm] + Sodium [periplasm] <=> Acetate [cytosol] + Sodium [cytosol]. Na+/Acetate symport (periplasm), encoded by WP_092050710.1.
- L-Arabinose [periplasm] + H+ [periplasm] <=> L-Arabinose [cytosol] + H+ [cytosol]. L-arabinose transport via proton symport (periplasm), encoded by WP_092048840.1.
- ATP [cytosol] + H2O [cytosol] + L-Arginine [periplasm] => ADP [cytosol] + L-Arginine [cytosol] + H+ [cytosol] + Phosphate [cytosol]. L-arginine transport via ABC system (periplasm) (EC 3.6.3.21), encoded by WP_092047344.1 and WP_092047346.1.
- Cadmium [cytosol] + H+ [periplasm] + Potassium [periplasm] => H+ [cytosol] + Potassium [cytosol] + Cadmium [periplasm]. Cadmium (Cd+2) transport out via proton antiport (periplasm), encoded by WP_092047341.1 and WP_092049387.1 and WP_092049970.1 and WP_092055064.1.
- Co2+ [cytosol] + H+ [periplasm] + Potassium [periplasm] => H+ [cytosol] + Potassium [cytosol] + Co2+ [periplasm]. Cobalt transport out via proton antiporter (periplasm), encoded by WP_092047341.1 and WP_092049387.1 and WP_092049970.1 and WP_092055064.1.
- H+ [periplasm] + D-Lactate [periplasm] <=> H+ [cytosol] + D-Lactate [cytosol]. D-lactate transport via proton symport (periplasm), encoded by WP_092049228.1.
- Fe2+ [cytosol] + H+ [periplasm] + Potassium [periplasm] => H+ [cytosol] + Potassium [cytosol] + Fe2+ [periplasm]. Iron(II) transport out via antiport (periplasm), encoded by WP_092047341.1 and WP_092049387.1 and WP_092049970.1 and WP_092055064.1.
- ATP [cytosol] + H2O [cytosol] + Sn-Glycero-3-phosphocholine [periplasm] => ADP [cytosol] + Sn-Glycero-3-phosphocholine [cytosol] + H+ [cytosol] + Phosphate [cytosol]. Sn-glycerol-3-phosphocholine transport via ABC system (periplasm), no gene assigned.
- ATP [cytosol] + H2O [cytosol] + Sn-Glycero-3-phospho-1-inositol [periplasm] => ADP [cytosol] + Sn-Glycero-3-phospho-1-inositol [cytosol] + H+ [cytosol] + Phosphate [cytosol]. Sn-glycerol-3-phosphoethanolamine transport via ABC system (periplasm), no gene assigned.
- ATP [cytosol] + H2O [cytosol] + Glycerophosphoserine [periplasm] => ADP [cytosol] + Glycerophosphoserine [cytosol] + H+ [cytosol] + Phosphate [cytosol]. Sn-glycerol-3-phosphoserine transport via ABC system (periplasm), no gene assigned.
- D-Galactonate [periplasm] + H+ [periplasm] => D-Galactonate [cytosol] + H+ [cytosol]. D-galactonate transport via proton symport (periplasm), encoded by WP_092052790.1.
- D-Glucuronate [periplasm] + H+ [periplasm] <=> D-Glucuronate [cytosol] + H+ [cytosol]. D-glucuronate transport via proton symport, reversible (periplasm), encoded by WP_092055241.1.
- L-Glutamate [periplasm] + H+ [periplasm] <=> L-Glutamate [cytosol] + H+ [cytosol]. L-glutamate transport via proton symport, reversible (periplasm), no gene assigned.
- Glycolate [periplasm] + H+ [periplasm] <=> Glycolate [cytosol] + H+ [cytosol]. Glycolate transport via proton symport, reversible (periplasm), encoded by WP_092049228.1.
- Glycolate [periplasm] + Sodium [periplasm] => Glycolate [cytosol] + Sodium [cytosol]. Glycolate transport via sodium symport (periplasm), encoded by WP_092050710.1.
- Glycerol [cytosol] <=> Glycerol [periplasm]. Glycerol transport via channel (periplasm), spontaneous (no gene).
- H2O [periplasm] <=> H2O [cytosol]. H2O transport via diffusion (periplasm), encoded by WP_092056948.1 (can also be spontaneous).
- H+ [periplasm] + Hexanoate (n-C6:0) [periplasm] <=> H+ [cytosol] + Hexanoate (n-C6:0) [cytosol]. Hexanoate transport via proton symport, reversible (periplasm), no gene assigned.
- H+ [cytosol] + Indole [cytosol] => H+ [periplasm] + Indole [periplasm]. Indole transport via proton symport, irreversible (periplasm), encoded by WP_092046994.1 or WP_092051129.1 or WP_092055644.1 or (WP_092057086.1 and WP_092057088.1).
- ATP [cytosol] + H2O [cytosol] + KDO(2)-lipid IV(A) [cytosol] => ADP [cytosol] + H+ [cytosol] + Phosphate [cytosol] + KDO(2)-lipid IV(A) [periplasm]. KDO(2)-lipid IV A transport via ABC system (periplasm), encoded by WP_092048334.1 or WP_092050929.1.
- H+ [periplasm] + L-Lactate [periplasm] <=> H+ [cytosol] + L-Lactate [cytosol]. L-lactate reversible transport via proton symport (periplasm), encoded by WP_092049228.1.
- ATP [cytosol] + H2O [cytosol] + L-Lysine [periplasm] => ADP [cytosol] + H+ [cytosol] + L-Lysine [cytosol] + Phosphate [cytosol]. L-lysine transport via ABC system (periplasm) (EC 3.6.3.21), encoded by WP_092047344.1 and WP_092047346.1.
- Nickel [cytosol] + H+ [periplasm] + Potassium [periplasm] => H+ [cytosol] + Potassium [cytosol] + Nickel [periplasm]. Nickel transport out via antiport (periplasm), encoded by WP_092047341.1 and WP_092049387.1 and WP_092049970.1 and WP_092055064.1.
- ATP [cytosol] + H2O [cytosol] + 1,2-didodecanoyl-sn-glycerol 3-phosphate [cytosol] => ADP [cytosol] + H+ [cytosol] + Phosphate [cytosol] + 1,2-didodecanoyl-sn-glycerol 3-phosphate [periplasm]. Phosphatidate transport via ABC system (n-C12:0, periplasm), encoded by WP_092048334.1 or WP_092050929.1.
- ATP [cytosol] + H2O [cytosol] + 1,2-ditetradecanoyl-sn-glycerol 3-phosphate [cytosol] => ADP [cytosol] + H+ [cytosol] + Phosphate [cytosol] + 1,2-ditetradecanoyl-sn-glycerol 3-phosphate [periplasm]. Phosphatidate transport via ABC system (n-C14:0, periplasm), encoded by WP_092048334.1 or WP_092050929.1.
- ATP [cytosol] + H2O [cytosol] + 1,2-ditetradec-7-enoyl-sn-glycerol 3-phosphate [cytosol] => ADP [cytosol] + H+ [cytosol] + Phosphate [cytosol] + 1,2-ditetradec-7-enoyl-sn-glycerol 3-phosphate [periplasm]. Phosphatidate transport via ABC system (n-C14:1, periplasm), encoded by WP_092048334.1 or WP_092050929.1.
- ATP [cytosol] + H2O [cytosol] + 1,2-dihexadecanoyl-sn-glycerol 3-phosphate [cytosol] => ADP [cytosol] + H+ [cytosol] + Phosphate [cytosol] + 1,2-dihexadecanoyl-sn-glycerol 3-phosphate [periplasm]. Phosphatidate transport via ABC system (n-C16:0, periplasm), encoded by WP_092048334.1 or WP_092050929.1.
- ATP [cytosol] + H2O [cytosol] + 1,2-dihexadec-9-enoyl-sn-glycerol 3-phosphate [cytosol] => ADP [cytosol] + H+ [cytosol] + Phosphate [cytosol] + 1,2-dihexadec-9-enoyl-sn-glycerol 3-phosphate [periplasm]. Phosphatidate transport via ABC system (n-C16:1, periplasm), encoded by WP_092048334.1 or WP_092050929.1.
- ATP [cytosol] + H2O [cytosol] + 1,2-dioctadecanoyl-sn-glycerol 3-phosphate [cytosol] => ADP [cytosol] + H+ [cytosol] + Phosphate [cytosol] + 1,2-dioctadecanoyl-sn-glycerol 3-phosphate [periplasm]. Phosphatidate transport via ABC system (n-C18:0, periplasm), encoded by WP_092048334.1 or WP_092050929.1.
- ATP [cytosol] + H2O [cytosol] + 1,2-dioctadec-11-enoyl-sn-glycerol 3-phosphate [cytosol] => ADP [cytosol] + H+ [cytosol] + Phosphate [cytosol] + 1,2-dioctadec-11-enoyl-sn-glycerol 3-phosphate [periplasm]. Phosphatidate transport via ABC system (n-C18:1, periplasm), encoded by WP_092048334.1 or WP_092050929.1.
- Sodium [periplasm] + Phenylacetic acid [periplasm] <=> Sodium [cytosol] + Phenylacetic acid [cytosol]. Phenylacetic acid transport via sodium symport MSF, no gene assigned.
- ATP [cytosol] + H2O [cytosol] + Phosphatidylethanolamine (didodecanoyl, n-C12:0) [cytosol] => ADP [cytosol] + H+ [cytosol] + Phosphate [cytosol] + Phosphatidylethanolamine (didodecanoyl, n-C12:0) [periplasm]. Phosphatidylethanolamine transport via ABC system (n-C12:0, periplasm), encoded by WP_092048334.1 or WP_092050929.1.
- ATP [cytosol] + H2O [cytosol] + Phosphatidylethanolamine (ditetradecanoyl, n-C14:0) [cytosol] => ADP [cytosol] + H+ [cytosol] + Phosphate [cytosol] + Phosphatidylethanolamine (ditetradecanoyl, n-C14:0) [periplasm]. Phosphatidylethanolamine transport via ABC system (n-C14:0, periplasm), encoded by WP_092048334.1 or WP_092050929.1.
- ATP [cytosol] + H2O [cytosol] + Phosphatidylethanolamine (ditetradec-7-enoyl, n-C14:1) [cytosol] => ADP [cytosol] + H+ [cytosol] + Phosphate [cytosol] + Phosphatidylethanolamine (ditetradec-7-enoyl, n-C14:1) [periplasm]. Phosphatidylethanolamine transport via ABC system (n-C14:1, periplasm), encoded by WP_092048334.1 or WP_092050929.1.
- ATP [cytosol] + H2O [cytosol] + Phosphatidylethanolamine (dihexadecanoyl, n-C16:0) [cytosol] => ADP [cytosol] + H+ [cytosol] + Phosphate [cytosol] + Phosphatidylethanolamine (dihexadecanoyl, n-C16:0) [periplasm]. Phosphatidylethanolamine transport via ABC system (n-C16:0, periplasm), encoded by WP_092048334.1 or WP_092050929.1.
- ATP [cytosol] + H2O [cytosol] + Phosphatidylethanolamine (dihexadec-9enoyl, n-C16:1) [cytosol] => ADP [cytosol] + H+ [cytosol] + Phosphate [cytosol] + Phosphatidylethanolamine (dihexadec-9enoyl, n-C16:1) [periplasm]. Phosphatidylethanolamine transport via ABC system (n-C16:1, periplasm), encoded by WP_092048334.1 or WP_092050929.1.
- ATP [cytosol] + H2O [cytosol] + Phosphatidylethanolamine (dioctadecanoyl, n-C18:0) [cytosol] => ADP [cytosol] + H+ [cytosol] + Phosphate [cytosol] + Phosphatidylethanolamine (dioctadecanoyl, n-C18:0) [periplasm]. Phosphatidylethanolamine transport via ABC system (n-C18:0, periplasm), encoded by WP_092048334.1 or WP_092050929.1.
- ATP [cytosol] + H2O [cytosol] + Phosphatidylethanolamine (dioctadec-11-enoyl, n-C18:1) [cytosol] => ADP [cytosol] + H+ [cytosol] + Phosphate [cytosol] + Phosphatidylethanolamine (dioctadec-11-enoyl, n-C18:1) [periplasm]. Phosphatidylethanolamine transport via ABC system (n-C18:1, periplasm), encoded by WP_092048334.1 or WP_092050929.1.
- ATP [cytosol] + H2O [cytosol] + Phosphatidylglycerol (didodecanoyl, n-C12:0) [cytosol] => ADP [cytosol] + H+ [cytosol] + Phosphate [cytosol] + Phosphatidylglycerol (didodecanoyl, n-C12:0) [periplasm]. Phosphatidylglycerol transport via ABC system (n-C12:0, periplasm), encoded by WP_092048334.1 or WP_092050929.1.
- ATP [cytosol] + H2O [cytosol] + Phosphatidylglycerol (ditetradecanoyl, n-C14:0) [cytosol] => ADP [cytosol] + H+ [cytosol] + Phosphate [cytosol] + Phosphatidylglycerol (ditetradecanoyl, n-C14:0) [periplasm]. Phosphatidylglycerol transport via ABC system (n-C14:0, periplasm), encoded by WP_092048334.1 or WP_092050929.1.
- ATP [cytosol] + H2O [cytosol] + Phosphatidylglycerol (ditetradec-7-enoyl, n-C14:1) [cytosol] => ADP [cytosol] + H+ [cytosol] + Phosphate [cytosol] + Phosphatidylglycerol (ditetradec-7-enoyl, n-C14:1) [periplasm]. Phosphatidylglycerol transport via ABC system (n-C14:1, periplasm), encoded by WP_092048334.1 or WP_092050929.1.
- ATP [cytosol] + H2O [cytosol] + Phosphatidylglycerol (dihexadecanoyl, n-C16:0) [cytosol] => ADP [cytosol] + H+ [cytosol] + Phosphate [cytosol] + Phosphatidylglycerol (dihexadecanoyl, n-C16:0) [periplasm]. Phosphatidylglycerol transport via ABC system (n-C16:0, periplasm), encoded by WP_092048334.1 or WP_092050929.1.
- ATP [cytosol] + H2O [cytosol] + Phosphatidylglycerol (dihexadec-9-enoyl, n-C16:1) [cytosol] => ADP [cytosol] + H+ [cytosol] + Phosphate [cytosol] + Phosphatidylglycerol (dihexadec-9-enoyl, n-C16:1) [periplasm]. Phosphatidylglycerol transport via ABC system (n-C16:1, periplasm), encoded by WP_092048334.1 or WP_092050929.1.
- ATP [cytosol] + H2O [cytosol] + Phosphatidylglycerol (dioctadecanoyl, n-C18:0) [cytosol] => ADP [cytosol] + H+ [cytosol] + Phosphate [cytosol] + Phosphatidylglycerol (dioctadecanoyl, n-C18:0) [periplasm]. Phosphatidylglycerol transport via ABC system (n-C18:0, periplasm), encoded by WP_092048334.1 or WP_092050929.1.
- ATP [cytosol] + H2O [cytosol] + Phosphatidylglycerol (dioctadec-11-enoyl, n-C18:1) [cytosol] => ADP [cytosol] + H+ [cytosol] + Phosphate [cytosol] + Phosphatidylglycerol (dioctadec-11-enoyl, n-C18:1) [periplasm]. Phosphatidylglycerol transport via ABC system (n-C18:1, periplasm), encoded by WP_092048334.1 or WP_092050929.1.
- ATP [cytosol] + H2O [cytosol] + Phosphatidylglycerophosphate (didodecanoyl, n-C12:0) [cytosol] => ADP [cytosol] + H+ [cytosol] + Phosphate [cytosol] + Phosphatidylglycerophosphate (didodecanoyl, n-C12:0) [periplasm]. Phosphatidylglycerophosphate transport via ABC system (n-C12:0, periplasm), encoded by WP_092048334.1 or WP_092050929.1.
- ATP [cytosol] + H2O [cytosol] + Phosphatidylglycerophosphate (ditetradecanoyl, n-C14:0) [cytosol] => ADP [cytosol] + H+ [cytosol] + Phosphate [cytosol] + Phosphatidylglycerophosphate (ditetradecanoyl, n-C14:0) [periplasm]. Phosphatidylglycerophosphate transport via ABC system (n-C14:0, periplasm), encoded by WP_092048334.1 or WP_092050929.1.
- ATP [cytosol] + H2O [cytosol] + Phosphatidylglycerophosphate (ditetradec-7-enoyl, n-C14:1) [cytosol] => ADP [cytosol] + H+ [cytosol] + Phosphate [cytosol] + Phosphatidylglycerophosphate (ditetradec-7-enoyl, n-C14:1) [periplasm]. Phosphatidylglycerophosphate transport via ABC system (n-C14:1, periplasm), encoded by WP_092048334.1 or WP_092050929.1.
- ATP [cytosol] + H2O [cytosol] + Phosphatidylglycerophosphate (dihexadecanoyl, n-C16:0) [cytosol] => ADP [cytosol] + H+ [cytosol] + Phosphate [cytosol] + Phosphatidylglycerophosphate (dihexadecanoyl, n-C16:0) [periplasm]. Phosphatidylglycerophosphate transport via ABC system (n-C16:0, periplasm), encoded by WP_092048334.1 or WP_092050929.1.
- ATP [cytosol] + H2O [cytosol] + Phosphatidylglycerophosphate (dihexadec-9-enoyl, n-C16:1) [cytosol] => ADP [cytosol] + H+ [cytosol] + Phosphate [cytosol] + Phosphatidylglycerophosphate (dihexadec-9-enoyl, n-C16:1) [periplasm]. Phosphatidylglycerophosphate transport via ABC system (n-C16:1, periplasm), encoded by WP_092048334.1 or WP_092050929.1.
- ATP [cytosol] + H2O [cytosol] + Phosphatidylglycerophosphate (dioctadecanoyl, n-C18:0) [cytosol] => ADP [cytosol] + H+ [cytosol] + Phosphate [cytosol] + Phosphatidylglycerophosphate (dioctadecanoyl, n-C18:0) [periplasm]. Phosphatidylglycerophosphate transport via ABC system (n-C18:0, periplasm), encoded by WP_092048334.1 or WP_092050929.1.
- ATP [cytosol] + H2O [cytosol] + Phosphatidylglycerophosphate (dioctadec-11-enoyl, n-C18:1) [cytosol] => ADP [cytosol] + H+ [cytosol] + Phosphate [cytosol] + Phosphatidylglycerophosphate (dioctadec-11-enoyl, n-C18:1) [periplasm]. Phosphatidylglycerophosphate transport via ABC system (n-C18:1, periplasm), encoded by WP_092048334.1 or WP_092050929.1.
- ATP [cytosol] + H2O [cytosol] + Putrescine [periplasm] => ADP [cytosol] + H+ [cytosol] + Phosphate [cytosol] + Putrescine [cytosol]. Putrescine transport via ABC system (periplasm) (EC 3.6.3.31), encoded by WP_092047817.1.
- ATP [cytosol] + H2O [cytosol] + Sulfite [periplasm] => ADP [cytosol] + H+ [cytosol] + Phosphate [cytosol] + Sulfite [cytosol]. Sulfite transport via ABC system (periplasm), encoded by WP_092048965.1 and WP_092048967.1 and WP_092048969.1 and WP_092049279.1.
- Zinc [cytosol] + H+ [periplasm] + Potassium [periplasm] => H+ [cytosol] + Potassium [cytosol] + Zinc [periplasm]. Zinc transport out via antiport (periplasm), encoded by WP_092047341.1 and WP_092049387.1 and WP_092049970.1 and WP_092055064.1.
- ATP [cytosol] + H2O [cytosol] + Chromate [periplasm] => ADP [cytosol] + H+ [cytosol] + Phosphate [cytosol] + Chromate [cytosol]. Chromate transport via ABC system (periplasm), encoded by WP_092048965.1 and WP_092048967.1 and WP_092048969.1 and WP_092049279.1.
- H+ [periplasm] + Chromate [cytosol] => H+ [cytosol] + Chromate [periplasm]. Chromate transport out via proton antiport (cytoplasm to periplasm), no gene assigned.
- H+ [periplasm] + D Arabinose [periplasm] => H+ [cytosol] + D Arabinose [cytosol]. D-arabinose transport via proton symport (periplasm), encoded by WP_092048840.1.
- H+ [periplasm] + D Arabinose [cytosol] => H+ [cytosol] + D Arabinose [periplasm]. D-arabinose transport via proton antiport (periplasm), encoded by WP_092050120.1.